# Fluorobenzoate degradation - Deefgea piscis
KEGG pathway dee00364
Organism: Deefgea piscis (Prokaryotes > Bacteria > Betaproteobacteria > Deefgea)
Derived from the reference map by orthology, which does not show that the pathway is active here.
Class: Metabolism > Xenobiotics biodegradation and metabolism

Reactions
- 5-Fluoromuconolactone => 2-Maleylacetate. 5-Fluoromuconolactone + H2O <=> 2-Maleylacetate + Hydrofluoric acid (R08120, EC 3.1.1.45). Catalysed by carboxymethylenebutenolidase: HQN60_07240.
- 4-Fluoromuconolactone => 2-Maleylacetate. 4-Fluoromuconolactone + H2O <=> 2-Maleylacetate + Hydrofluoric acid (R08121, EC 3.1.1.45). Catalysed by carboxymethylenebutenolidase: HQN60_07240.
